MapMan bin: Vesicle trafficking > post-Golgi trafficking > vesicle tethering > RAB-GTPase activities > F-class RAB GTPase
Species: Lupinus albus
Database: MapMan bin assignment (PLAZA 5.0)
Identifier: 22.3.4.1.6
Parent bin: Vesicle trafficking > post-Golgi trafficking > vesicle tethering > RAB-GTPase activities

Genes assigned to this bin (5):
- Lalb_Chr06g0170341
- Lalb_Chr17g0345851
- Lalb_Chr15g0085321
- Lalb_Chr18g0053771
- Lalb_Chr10g0104011
